Organism: Pontimonas salivibrio. Proteins placed by automatic annotation (unreviewed entries).

Sub-pathway: 2-amino-4-hydroxy-6-hydroxymethyl-7,8-dihydropteridine diphosphate from 7,8-dihydroneopterin triphosphate
Step 3 of 4: dihydroneopterin aldolase (EC 4.1.2.25). Genes: C3B54_1143 (A0A2L2BN12)
  7,8-dihydroneopterin = 6-hydroxymethyl-7,8-dihydropterin + glycolaldehyde [RHEA:10540]
Step 4 of 4: 2-amino-4-hydroxy-6-hydroxymethyldihydropteridine diphosphokinase (EC 2.7.6.3). Genes: C3B54_1142 (A0A2L2BN48)
  6-hydroxymethyl-7,8-dihydropterin + ATP = (7,8-dihydropterin-6-yl)methyl diphosphate + AMP + H(+) [RHEA:11412]

Sub-pathway: 7,8-dihydrofolate from 2-amino-4-hydroxy-6-hydroxymethyl-7,8-dihydropteridine diphosphate and 4-aminobenzoate
Step 1 of 2: dihydropteroate synthase (EC 2.5.1.15). Genes: C3B54_1144 (A0A2L2BN15)
  (7,8-dihydropterin-6-yl)methyl diphosphate + 4-aminobenzoate = 7,8-dihydropteroate + diphosphate [RHEA:19949]

Pathway: tetrahydrofolate biosynthesis (cofactor biosynthesis) in Pontimonas salivibrio.
